A KEGG organism pathway
Organism: Herbaspirillum hiltneri (Prokaryotes > Bacteria > Betaproteobacteria > Herbaspirillum)
Genes are placed on KEGG's reference pathway by orthology. The organism may not use every step.

[Reaction sequence 1]
Step 1: Pyruvate + Thiamin diphosphate => 2-(alpha-Hydroxyethyl)thiamine diphosphate. Pyruvate + Thiamin diphosphate <=> 2-(alpha-Hydroxyethyl)thiamine diphosphate + CO2 (R00014, EC 1.2.4.1). Catalysed by pyruvate dehydrogenase E1 component: aceE (F506_08270), F506_18910.
Step 2: 2-(alpha-Hydroxyethyl)thiamine diphosphate + Enzyme N6-(lipoyl)lysine <=> [Dihydrolipoyllysine-residue acetyltransferase] S-acetyldihydrolipoyllysine + Thiamin diphosphate (R03270, EC 1.2.4.1). Catalysed by pyruvate dehydrogenase E1 component: aceE, F506_18910.
Step 3: [Dihydrolipoyllysine-residue acetyltransferase] S-acetyldihydrolipoyllysine <=> Acetyl-CoA + Enzyme N6-(dihydrolipoyl)lysine. Acetyl-CoA + Enzyme N6-(dihydrolipoyl)lysine <=> CoA + [Dihydrolipoyllysine-residue acetyltransferase] S-acetyldihydrolipoyllysine (R02569, EC 2.3.1.12). Catalysed by pyruvate dehydrogenase E2 component (dihydrolipoyllysine-residue acetyltransferase): F506_04000, F506_08275.
- Alternative to steps 1-3: Pyruvate => Acetyl-CoA. Pyruvate + CoA + NAD+ <=> Acetyl-CoA + CO2 + NADH + H+ (R00209, EC 1.2.1.104). Catalysed by pyruvate dehydrogenase E1 component: aceE, F506_18910; dihydrolipoyl dehydrogenase: F506_04005, F506_08280, F506_10845; pyruvate dehydrogenase E2 component (dihydrolipoyllysine-residue acetyltransferase): F506_04000, F506_08275.
Step 4: Enzyme N6-(dihydrolipoyl)lysine <=> Enzyme N6-(lipoyl)lysine. Enzyme N6-(dihydrolipoyl)lysine + NAD+ <=> Enzyme N6-(lipoyl)lysine + NADH + H+ (R07618, EC 1.8.1.4). Catalysed by dihydrolipoyl dehydrogenase: F506_04005, F506_08280, F506_10845.

[Reaction sequence 2]
Step 1: Acetyl-CoA <=> Acetyl phosphate. Acetyl-CoA + Orthophosphate <=> CoA + Acetyl phosphate (R00230, EC 2.3.1.8). Catalysed by phosphate acetyltransferase: F506_13050.
Step 2: Acetyl phosphate <=> Acetate. ATP + Acetate <=> ADP + Acetyl phosphate (R00315, EC 2.7.2.1). Catalysed by acetate kinase: F506_13055.

[Reaction sequence 3]
Step 1: Phosphoenolpyruvate + CO2 => Oxaloacetate. Orthophosphate + Oxaloacetate <=> H2O + Phosphoenolpyruvate + CO2 (R00345, EC 4.1.1.31). Catalysed by phosphoenolpyruvate carboxylase: F506_09170.
Step 2: Oxaloacetate <=> (S)-Malate. (S)-Malate + NAD+ <=> Oxaloacetate + NADH + H+ (R00342, EC 1.1.1.37). Catalysed by malate dehydrogenase: F506_10795.

[Further reactions]
- (S)-Malate <=> Pyruvate + CO2. (S)-Malate + NADP+ <=> Pyruvate + CO2 + NADPH + H+ (R00216, EC 1.1.1.40). Catalysed by malate dehydrogenase (oxaloacetate-decarboxylating)(NADP+): F506_18200.
- Pyruvate <=> Phosphoenolpyruvate. ATP + Pyruvate + H2O <=> AMP + Phosphoenolpyruvate + Orthophosphate (R00199, EC 2.7.9.2). Catalysed by pyruvate, water dikinase: F506_11760.
- Phosphoenolpyruvate => Pyruvate. ATP + Pyruvate <=> ADP + Phosphoenolpyruvate (R00200, EC 2.7.1.40). Catalysed by pyruvate kinase: F506_06650, F506_08830.
- Acetate <=> Acetyl adenylate. ATP + Acetate <=> Diphosphate + Acetyl adenylate (R00316, EC 6.2.1.1). Catalysed by acetyl-CoA synthetase: F506_05995, F506_09885.
- Acetyl adenylate <=> Acetyl-CoA. Acetyl adenylate + CoA <=> AMP + Acetyl-CoA (R00236, EC 6.2.1.1). Catalysed by acetyl-CoA synthetase: F506_05995, F506_09885.
- Acetyl-CoA => Acetoacetyl-CoA. 2 Acetyl-CoA <=> CoA + Acetoacetyl-CoA (R00238, EC 2.3.1.9). Catalysed by acetyl-CoA C-acetyltransferase: F506_02355, F506_04330, F506_17595, F506_20580.
- Acetyl-CoA => (S)-Malate. (S)-Malate + CoA <=> Acetyl-CoA + H2O + Glyoxylate (R00472, EC 2.3.3.9). Catalysed by malate synthase: F506_10560.
- Pyruvate => Acetate. Pyruvate + Ubiquinone + H2O <=> Acetate + Ubiquinol + CO2 (R03145, EC 1.2.5.1). Catalysed by pyruvate dehydrogenase (quinone): F506_13150.
- Acetate <=> Acetyl-CoA. Succinyl-CoA + Acetate <=> Acetyl-CoA + Succinate (R10343, EC 2.8.3.18). Catalysed by succinyl-CoA:acetate CoA-transferase: F506_07805.
- Acetyl-CoA => Malonyl-CoA. ATP + Acetyl-CoA + HCO3- <=> ADP + Orthophosphate + Malonyl-CoA (R00742, EC 6.4.1.2). Catalysed by acetyl-CoA carboxylase, biotin carboxylase subunit: F506_00785; acetyl-CoA carboxylase carboxyl transferase subunit alpha: F506_11070; acetyl-CoA carboxylase carboxyl transferase subunit beta: F506_08670; acetyl-CoA carboxylase biotin carboxyl carrier protein: F506_00790.
- Acetyl-CoA => alpha-Isopropylmalate. alpha-Isopropylmalate + CoA <=> Acetyl-CoA + 3-Methyl-2-oxobutanoic acid + H2O (R01213, EC 2.3.3.13). Catalysed by 2-isopropylmalate synthase: F506_14100, F506_18495.
- (R)-Lactate => Pyruvate. (R)-Lactate + 2 Ferricytochrome c <=> Pyruvate + 2 Ferrocytochrome c + 2 H+ (R00197, EC 1.1.2.4). Catalysed by D-lactate dehydrogenase (cytochrome): F506_02315.
- Phosphoenolpyruvate => Pyruvate. Nucleoside triphosphate + Pyruvate <=> NDP + Phosphoenolpyruvate (R02320, EC 2.7.1.40). Catalysed by pyruvate kinase: F506_06650, F506_08830.
- Oxaloacetate <=> Phosphoenolpyruvate. GTP + Oxaloacetate <=> GDP + Phosphoenolpyruvate + CO2 (R00431, EC 4.1.1.32). Catalysed by phosphoenolpyruvate carboxykinase (GTP): F506_02855.
- Oxaloacetate <=> Phosphoenolpyruvate. ITP + Oxaloacetate <=> IDP + Phosphoenolpyruvate + CO2 (R00726, EC 4.1.1.32). Catalysed by phosphoenolpyruvate carboxykinase (GTP): F506_02855.
- (S)-Malate <=> Fumarate. (S)-Malate <=> Fumarate + H2O (R01082, EC 4.2.1.2). Catalysed by fumarate hydratase, class I: F506_09895; fumarate hydratase, class II: F506_17125.
- (S)-Lactate => Pyruvate. (S)-Lactate + 2 Ferricytochrome c <=> Pyruvate + 2 Ferrocytochrome c + 2 H+ (R00196, EC 1.1.2.3). Catalysed by L-lactate dehydrogenase (cytochrome): lldD (F506_12035).
- Acetaldehyde <=> Acetate. Acetaldehyde + NAD+ + H2O <=> Acetate + NADH + H+ (R00710, EC 1.2.1.3). Catalysed by aldehyde dehydrogenase (NAD+): F506_12335, F506_16155, F506_21210.
- Ethanol <=> Acetaldehyde. Ethanol + NAD+ <=> Acetaldehyde + NADH + H+ (R00754, EC 1.1.1.1). Catalysed by S-(hydroxymethyl)glutathione dehydrogenase / alcohol dehydrogenase: F506_15950; alcohol dehydrogenase, propanol-preferring: F506_13000.
- (R)-S-Lactoylglutathione => (R)-Lactate. (R)-S-Lactoylglutathione + H2O <=> Glutathione + (R)-Lactate (R01736, EC 3.1.2.6). Catalysed by hydroxyacylglutathione hydrolase: F506_18355.
- (R)-S-Lactoylglutathione <=> Methylglyoxal. (R)-S-Lactoylglutathione <=> Glutathione + Methylglyoxal (R02530, EC 4.4.1.5). Catalysed by lactoylglutathione lyase: F506_06850.

[Other genes on the map]
- F506_14555: 2-hydroxyacid dehydrogenase [K00090; EC 1.1.1.79, 1.1.1.81, 1.1.1.215]
- F506_17185: bifunctional glyoxylate/hydroxypyruvate reductase [K00090; EC 1.1.1.79, 1.1.1.81, 1.1.1.215]

[Compounds on the reference map, across all species]
Pyruvate; Acetyl-CoA; Acetate; Oxaloacetate; Succinate; Formate; Thiamin diphosphate; Phosphoenolpyruvate; Malonyl-CoA; Acetaldehyde; Fumarate; (S)-Malate; (S)-Lactate; Acetyl phosphate; (R)-Lactate; Acetoacetyl-CoA; (S)-Lactaldehyde; Ethanol; Methylglyoxal; (R)-Lactaldehyde; (R)-2-Hydroxybutane-1,2,4-tricarboxylate; (R)-2-Ethylmalate; alpha-Isopropylmalate; Acetylenedicarboxylate; (R)-S-Lactoylglutathione; 2-Hydroxyethylenedicarboxylate; 2-(alpha-Hydroxyethyl)thiamine diphosphate; Acetyl adenylate; 2-Propylmalate; Enzyme N6-(lipoyl)lysine; Enzyme N6-(dihydrolipoyl)lysine; [Dihydrolipoyllysine-residue acetyltransferase] S-acetyldihydrolipoyllysine

This pathway is Pyruvate metabolism - Herbaspirillum hiltneri.
KEGG pathway hht00620
Class: Metabolism > Carbohydrate metabolism

[Modules complete in this genome]
- Phosphate acetyltransferase-acetate kinase pathway, acetyl-CoA => acetate (M00579)
- CAM (Crassulacean acid metabolism), dark (M00168)
- Pyruvate oxidation, pyruvate => acetyl-CoA (M00307)

[Related pathways]
- Glycolysis / Gluconeogenesis; Citrate cycle (TCA cycle); Fatty acid biosynthesis; Alanine, aspartate and glutamate metabolism; Glycine, serine and threonine metabolism; Valine, leucine and isoleucine biosynthesis; Lysine biosynthesis; Glyoxylate and dicarboxylate metabolism; Propanoate metabolism; Butanoate metabolism; Nicotinate and nicotinamide metabolism
